A KEGG organism pathway
Organism: Chitinophaga caeni (Prokaryotes > Bacteria > Bacteroidota > Chitinophaga)
Genes are placed on KEGG's reference pathway by orthology. The organism may not use every step.

## Reaction sequence 1 (genes listed for only part of it)
(1) GTP => Formamidopyrimidine nucleoside triphosphate. GTP + H2O <=> Formamidopyrimidine nucleoside triphosphate (R00428, EC 3.5.4.16). Catalysed by GTP cyclohydrolase IA: folE (COR50_08990).
(2) Formamidopyrimidine nucleoside triphosphate => 2,5-Diaminopyrimidine nucleoside triphosphate. Formamidopyrimidine nucleoside triphosphate + H2O <=> 2,5-Diaminopyrimidine nucleoside triphosphate + Formate (R05046, EC 3.5.4.16). Catalysed by GTP cyclohydrolase IA: folE.
(3) 2,5-Diaminopyrimidine nucleoside triphosphate <=> 2,5-Diamino-6-(5'-triphosphoryl-3',4'-trihydroxy-2'-oxopentyl)-amino-4-oxopyrimidine (R05048, EC 3.5.4.16). Catalysed by GTP cyclohydrolase IA: folE.
(4) 2,5-Diamino-6-(5'-triphosphoryl-3',4'-trihydroxy-2'-oxopentyl)-amino-4-oxopyrimidine => 7,8-Dihydroneopterin 3'-triphosphate. 7,8-Dihydroneopterin 3'-triphosphate + H2O <=> 2,5-Diamino-6-(5'-triphosphoryl-3',4'-trihydroxy-2'-oxopentyl)-amino-4-oxopyrimidine (R04639, EC 3.5.4.16). Catalysed by GTP cyclohydrolase IA: folE.
(5) 7,8-Dihydroneopterin 3'-triphosphate => Dihydroneopterin phosphate. Reaction R04638. No gene is listed for this step.
(6) Dihydroneopterin phosphate => 7,8-Dihydroneopterin. Reaction R04621. No gene is listed for this step.
* Alternative to steps 5-6: 7,8-Dihydroneopterin 3'-triphosphate => 7,8-Dihydroneopterin. 7,8-Dihydroneopterin 3'-triphosphate + 3 H2O <=> 7,8-Dihydroneopterin + 3 Orthophosphate (R04620, EC 3.1.3.1). Catalysed by alkaline phosphatase: COR50_00085.
(7) 7,8-Dihydroneopterin => 6-(Hydroxymethyl)-7,8-dihydropterin. 7,8-Dihydroneopterin <=> Glycolaldehyde + 6-(Hydroxymethyl)-7,8-dihydropterin (R03504, EC 4.1.2.25). Catalysed by 7,8-dihydroneopterin aldolase/epimerase/oxygenase: COR50_12255.
(8) 6-(Hydroxymethyl)-7,8-dihydropterin => 6-Hydroxymethyl-7,8-dihydropterin diphosphate. ATP + 6-(Hydroxymethyl)-7,8-dihydropterin <=> AMP + 6-Hydroxymethyl-7,8-dihydropterin diphosphate (R03503, EC 2.7.6.3). Catalysed by 2-amino-4-hydroxy-6-hydroxymethyldihydropteridine diphosphokinase: folK (COR50_13675).
(9) From the product of step 7: 6-(Hydroxymethyl)-7,8-dihydropterin => Dihydropteroate. 6-(Hydroxymethyl)-7,8-dihydropterin + 4-Aminobenzoate <=> Dihydropteroate + H2O (R03066, EC 2.5.1.15). Catalysed by dihydropteroate synthase: folP (COR50_16175).
(10) From the product of step 8: 6-Hydroxymethyl-7,8-dihydropterin diphosphate => Dihydropteroate. 6-Hydroxymethyl-7,8-dihydropterin diphosphate + 4-Aminobenzoate <=> Diphosphate + Dihydropteroate (R03067, EC 2.5.1.15). Catalysed by dihydropteroate synthase: folP.
(11) Dihydropteroate => Dihydrofolate. ATP + Dihydropteroate + L-Glutamate <=> ADP + Orthophosphate + Dihydrofolate (R02237, EC 6.3.2.12, 6.3.2.17). Catalysed by dihydrofolate synthase / folylpolyglutamate synthase: COR50_15695.
(12) Dihydrofolate <=> Tetrahydrofolate. Tetrahydrofolate + NAD+ <=> Dihydrofolate + NADH + H+ (R00936, EC 1.5.1.3). Catalysed by dihydrofolate reductase: COR50_12665. Alternatively: Tetrahydrofolate + NADP+ <=> Dihydrofolate + NADPH + H+ (R00939, EC 1.5.1.3). Catalysed by dihydrofolate reductase: COR50_12665.

## Reaction sequence 2 (genes listed for only part of it)
(1) GTP => Formamidopyrimidine nucleoside triphosphate. Reaction R00428 (folE), as in step 1 of reaction sequence 1.
(2) Formamidopyrimidine nucleoside triphosphate => 2,5-Diaminopyrimidine nucleoside triphosphate. Reaction R05046 (folE), as in step 2 of reaction sequence 1.
(3) 2,5-Diaminopyrimidine nucleoside triphosphate => 2,5-Diamino-6-(5'-triphosphoryl-3',4'-trihydroxy-2'-oxopentyl)-amino-4-oxopyrimidine. Reaction R05048 (folE), as in step 3 of reaction sequence 1.
(4) 2,5-Diamino-6-(5'-triphosphoryl-3',4'-trihydroxy-2'-oxopentyl)-amino-4-oxopyrimidine => 7,8-Dihydroneopterin 3'-triphosphate. Reaction R04639 (folE), as in step 4 of reaction sequence 1.
(5) 7,8-Dihydroneopterin 3'-triphosphate => 6-Carboxy-5,6,7,8-tetrahydropterin. 7,8-Dihydroneopterin 3'-triphosphate + H2O <=> 6-Carboxy-5,6,7,8-tetrahydropterin + Acetaldehyde + Triphosphate (R09959, EC 4.1.2.50). Catalysed by 6-pyruvoyltetrahydropterin/6-carboxytetrahydropterin synthase: COR50_08995.
(6) 6-Carboxy-5,6,7,8-tetrahydropterin => 7-Carboxy-7-carbaguanine. 6-Carboxy-5,6,7,8-tetrahydropterin <=> 7-Carboxy-7-carbaguanine + Ammonia (R10002, EC 4.3.99.3). Catalysed by 7-carboxy-7-deazaguanine synthase: COR50_09100.
(7) 7-Carboxy-7-carbaguanine => 7-Cyano-7-carbaguanine. Reaction R09978. No gene is listed for this step.
(8) 7-Cyano-7-carbaguanine => 7-Aminomethyl-7-carbaguanine. Reaction R07605. No gene is listed for this step.

## Reaction sequence 3 (genes listed for only part of it)
(1) GTP => (8S)-3',8-Cyclo-7,8-dihydroguanosine 5'-triphosphate. GTP + S-Adenosyl-L-methionine + Reduced acceptor <=> (8S)-3',8-Cyclo-7,8-dihydroguanosine 5'-triphosphate + 5'-Deoxyadenosine + L-Methionine + Acceptor (R09394, EC 4.1.99.22). Catalysed by GTP 3',8-cyclase: moaA (COR50_18025).
(2) (8S)-3',8-Cyclo-7,8-dihydroguanosine 5'-triphosphate => Precursor Z. (8S)-3',8-Cyclo-7,8-dihydroguanosine 5'-triphosphate + H2O <=> Precursor Z + Diphosphate (R11372, EC 4.6.1.17). Catalysed by cyclic pyranopterin monophosphate synthase: moaC (COR50_18035).
(3) Precursor Z => Molybdopterin. Precursor Z + 2 Thiocarboxy-[sulfur-carrier protein] <=> Molybdopterin + 2 Sulfur-carrier protein (R09395, EC 2.8.1.12). Catalysed by molybdopterin synthase catalytic subunit: COR50_18065.
(4) Molybdopterin => Adenylated molybdopterin. Reaction R09726. No gene is listed for this step.
(5) Adenylated molybdopterin => Molybdoenzyme molybdenum cofactor. Adenylated molybdopterin + Molybdate <=> Molybdoenzyme molybdenum cofactor + AMP + H2O (R09735, EC 2.10.1.1). Catalysed by molybdopterin molybdotransferase: COR50_18030.

## Further reactions
* GTP => 2,5-Diamino-6-(5-phospho-D-ribosylamino)pyrimidin-4(3H)-one. GTP + 4 H2O <=> Formate + 2,5-Diamino-6-(5-phospho-D-ribosylamino)pyrimidin-4(3H)-one + 2 Orthophosphate (R00425, EC 3.5.4.25). Catalysed by 3,4-dihydroxy 2-butanone 4-phosphate synthase / GTP cyclohydrolase II: COR50_13485.
* 7,8-Dihydroneopterin 3'-triphosphate => 6-Pyruvoyltetrahydropterin. 7,8-Dihydroneopterin 3'-triphosphate <=> 6-Pyruvoyltetrahydropterin + Triphosphate (R04286, EC 4.2.3.12). Catalysed by 6-pyruvoyltetrahydropterin/6-carboxytetrahydropterin synthase: COR50_08995.
* 7,8-Dihydroneopterin => 7,8-Dihydroxanthopterin. 7,8-Dihydroneopterin + Oxygen <=> 7,8-Dihydroxanthopterin + Formate + Glycolaldehyde (R11037, EC 1.13.11.81). Catalysed by 7,8-dihydroneopterin aldolase/epimerase/oxygenase: COR50_12255.
* 7,8-Dihydroneopterin <=> 7,8-Dihydromonapterin (R11073, EC 5.1.99.8). Catalysed by 7,8-dihydroneopterin aldolase/epimerase/oxygenase: COR50_12255.
* Dihydrofolate <=> Folate. Dihydrofolate + NAD+ <=> Folate + NADH + H+ (R02235, EC 1.5.1.3). Catalysed by dihydrofolate reductase: COR50_12665.
* Folate => Tetrahydrofolate. Tetrahydrofolate + 2 NAD+ <=> Folate + 2 NADH + 2 H+ (R00937, EC 1.5.1.3). Catalysed by dihydrofolate reductase: COR50_12665.
* Tetrahydrofolate <=> THF-L-glutamate. ATP + Tetrahydrofolate + L-Glutamate <=> ADP + Orthophosphate + THF-L-glutamate (R00942, EC 6.3.2.17). Catalysed by dihydrofolate synthase / folylpolyglutamate synthase: COR50_15695.
* Folate => Tetrahydrofolate. Tetrahydrofolate + 2 NADP+ <=> Folate + 2 NADPH + 2 H+ (R00940, EC 1.5.1.3). Catalysed by dihydrofolate reductase: COR50_12665.
* Dihydrofolate <=> Folate. Dihydrofolate + NADP+ <=> Folate + NADPH + H+ (R02236, EC 1.5.1.3). Catalysed by dihydrofolate reductase: COR50_12665.
* 4a-Hydroxytetrahydrobiopterin => Dihydrobiopterin. 4a-Hydroxytetrahydrobiopterin <=> Dihydrobiopterin + H2O (R04734, EC 4.2.1.96). Catalysed by 4a-hydroxytetrahydrobiopterin dehydratase: COR50_03595.
* 7,8-Dihydrobiopterin => Tetrahydrobiopterin. Tetrahydrobiopterin + NADP+ <=> 7,8-Dihydrobiopterin + NADPH + H+ (R11765, EC 1.5.1.3). Catalysed by dihydrofolate reductase: COR50_12665.
* Molybdoenzyme molybdenum cofactor => Guanylyl molybdenum cofactor. Molybdoenzyme molybdenum cofactor + GTP <=> Guanylyl molybdenum cofactor + Diphosphate (R11581, EC 2.7.7.77). Catalysed by molybdenum cofactor guanylyltransferase: COR50_18040.
* Chorismate => 4-Amino-4-deoxychorismate. Chorismate + L-Glutamine <=> 4-Amino-4-deoxychorismate + L-Glutamate (R01716, EC 2.6.1.85). Catalysed by para-aminobenzoate synthetase component I: COR50_08050.
* THF-polyglutamate <=> THF-polyglutamate. ATP + THF-polyglutamate(n) + L-Glutamate <=> ADP + Orthophosphate + THF-polyglutamate(n+1) (R04241, EC 6.3.2.17). Catalysed by dihydrofolate synthase / folylpolyglutamate synthase: COR50_15695.

Name of this pathway: Folate biosynthesis - Chitinophaga caeni
KEGG pathway cbae00790
Class: Metabolism > Metabolism of cofactors and vitamins

## Modules complete in this genome
* Tetrahydrofolate biosynthesis, GTP => THF (M00126)
